L-tryptophan biosynthesis in Laccaria amethystina LaAM-08-1

Class: Amino-acid biosynthesis. Proteins placed by automatic annotation (unreviewed entries).

Sub-pathway: L-tryptophan from chorismate
Step 4 of 5: indole-3-glycerol-phosphate synthase (EC 4.1.1.48); phosphoribosylanthranilate isomerase (EC 5.3.1.24); anthranilate synthase (EC 4.1.3.27). Genes: K443DRAFT_122511 (A0A0C9XZG7), K443DRAFT_82166 (A0A0C9YHN2)
  1-(2-carboxyphenylamino)-1-deoxy-D-ribulose 5-phosphate + H(+) = (1S,2R)-1-C-(indol-3-yl)glycerol 3-phosphate + CO2 + H2O [RHEA:23476]
  N-(5-phospho-beta-D-ribosyl)anthranilate = 1-(2-carboxyphenylamino)-1-deoxy-D-ribulose 5-phosphate [RHEA:21540]
  chorismate + L-glutamine = anthranilate + pyruvate + L-glutamate + H(+) [RHEA:21732]
Step 5 of 5: tryptophan synthase (EC 4.2.1.20). Genes: K443DRAFT_672296 (A0A0C9X961)
  (1S,2R)-1-C-(indol-3-yl)glycerol 3-phosphate + L-serine = D-glyceraldehyde 3-phosphate + L-tryptophan + H2O [RHEA:10532]

Not placed at a step:
Other members. Genes: K443DRAFT_262653 (A0A0C9YEL0)
